A KEGG organism pathway
Organism: Alkalibacterium sp. f15 (Prokaryotes > Bacteria > Bacilli > Alkalibacterium)
Projected from a reference pathway through KEGG orthologs, so not all of it need apply to this organism.
Only part of this genome's gene assignments is listed here.

Reactions:
  2-Oxoadipate => Glutaryl-CoA. 2-Oxoadipate + CoA + NAD+ <=> Glutaryl-CoA + CO2 + NADH + H+ (R01933, EC 1.2.1.-). Catalysed by dihydrolipoyl dehydrogenase: lpdA (ACO1PF_01440), lpdA (ACO1PF_08880).

Name of this pathway: Tryptophan metabolism - Alkalibacterium sp. f15
KEGG pathway alkf00380
Class: Metabolism > Amino acid metabolism
